A KEGG organism pathway
Organism: Rhododendron vialii (Eukaryotes > Plants > Eudicots > Heath family)
Projected from a reference pathway through KEGG orthologs, so not all of it need apply to this organism.

## Reaction sequence 1
1) Pyruvate => (S)-2-Acetolactate. (S)-2-Acetolactate + CO2 <=> 2 Pyruvate (R00226, EC 2.2.1.6). Catalysed by acetolactate synthase I/II/III large subunit: 131319402, 131335170; acetolactate synthase I/III small subunit: 131301826, 131328061.
2) (S)-2-Acetolactate <=> 3-Hydroxy-3-methyl-2-oxobutanoic acid (R05071, EC 1.1.1.86). Catalysed by ketol-acid reductoisomerase: 131320100.
3) 3-Hydroxy-3-methyl-2-oxobutanoic acid <=> (R)-2,3-Dihydroxy-3-methylbutanoate. (R)-2,3-Dihydroxy-3-methylbutanoate + NADP+ <=> 3-Hydroxy-3-methyl-2-oxobutanoic acid + NADPH + H+ (R04440, EC 1.1.1.86). Catalysed by ketol-acid reductoisomerase: 131320100.
* Alternative to steps 2-3: (S)-2-Acetolactate => (R)-2,3-Dihydroxy-3-methylbutanoate. (R)-2,3-Dihydroxy-3-methylbutanoate + NADP+ <=> (S)-2-Acetolactate + NADPH + H+ (R04439, EC 1.1.1.86). Catalysed by ketol-acid reductoisomerase: 131320100.
4) (R)-2,3-Dihydroxy-3-methylbutanoate => 3-Methyl-2-oxobutanoic acid. (R)-2,3-Dihydroxy-3-methylbutanoate <=> 3-Methyl-2-oxobutanoic acid + H2O (R04441, EC 4.2.1.9). Catalysed by dihydroxy-acid dehydratase: 131300392.
5) 3-Methyl-2-oxobutanoic acid => L-Valine. L-Valine + 2-Oxoglutarate <=> 3-Methyl-2-oxobutanoic acid + L-Glutamate (R01214, EC 2.6.1.42). Catalysed by branched-chain amino acid aminotransferase: 131302294, 131304088, 131329872, 131332481.
6) New starting compound: 2-Oxobutanoate => (S)-2-Aceto-2-hydroxybutanoate. Pyruvate + 2-Oxobutanoate <=> (S)-2-Aceto-2-hydroxybutanoate + CO2 (R08648, EC 2.2.1.6). Catalysed by acetolactate synthase I/II/III large subunit: 131319402, 131335170; acetolactate synthase I/III small subunit: 131301826, 131328061.
7) (S)-2-Aceto-2-hydroxybutanoate <=> (R)-3-Hydroxy-3-methyl-2-oxopentanoate (R05069, EC 1.1.1.86). Catalysed by ketol-acid reductoisomerase: 131320100.
8) (R)-3-Hydroxy-3-methyl-2-oxopentanoate <=> (R)-2,3-Dihydroxy-3-methylpentanoate. (R)-2,3-Dihydroxy-3-methylpentanoate + NADP+ <=> (R)-3-Hydroxy-3-methyl-2-oxopentanoate + NADPH + H+ (R05068, EC 1.1.1.86). Catalysed by ketol-acid reductoisomerase: 131320100.
9) (R)-2,3-Dihydroxy-3-methylpentanoate => (S)-3-Methyl-2-oxopentanoic acid. (R)-2,3-Dihydroxy-3-methylpentanoate <=> (S)-3-Methyl-2-oxopentanoic acid + H2O (R05070, EC 4.2.1.9). Catalysed by dihydroxy-acid dehydratase: 131300392.
10) (S)-3-Methyl-2-oxopentanoic acid => L-Isoleucine. L-Isoleucine + 2-Oxoglutarate <=> (S)-3-Methyl-2-oxopentanoic acid + L-Glutamate (R02199, EC 2.6.1.42). Catalysed by branched-chain amino acid aminotransferase: 131302294, 131304088, 131329872, 131332481.

## Reaction sequence 2
1) 3-Methyl-2-oxobutanoic acid + Acetyl-CoA => alpha-Isopropylmalate. alpha-Isopropylmalate + CoA <=> Acetyl-CoA + 3-Methyl-2-oxobutanoic acid + H2O (R01213, EC 2.3.3.13). Catalysed by 2-isopropylmalate synthase: 131300076, 131321683, 131321685.
2) alpha-Isopropylmalate <=> (2R,3S)-3-Isopropylmalate. alpha-Isopropylmalate <=> 2-Isopropylmaleate + H2O (R03968, EC 4.2.1.33). Catalysed by 3-isopropylmalate/(R)-2-methylmalate dehydratase large subunit: 131321995, 131334530; 3-isopropylmalate/(R)-2-methylmalate dehydratase small subunit: 131333030. Then: (2R,3S)-3-Isopropylmalate <=> 2-Isopropylmaleate + H2O (R04001, EC 4.2.1.33). Catalysed by 3-isopropylmalate/(R)-2-methylmalate dehydratase large subunit: 131321995, 131334530; 3-isopropylmalate/(R)-2-methylmalate dehydratase small subunit: 131333030.
3) (2R,3S)-3-Isopropylmalate => 4-Methyl-2-oxopentanoate. (2R,3S)-3-Isopropylmalate + NAD+ <=> (2S)-2-Isopropyl-3-oxosuccinate + NADH + H+ (R04426, EC 1.1.1.85). Catalysed by 3-isopropylmalate dehydrogenase: 131335368. Then: 4-Methyl-2-oxopentanoate + CO2 <=> (2S)-2-Isopropyl-3-oxosuccinate (R01652). Non-enzymatic.

## Reaction sequence 3 (genes listed for only part of it)
1) Pyruvate => (R)-2-Methylmalate. Reaction R07399. No gene is listed for this step.
2) (R)-2-Methylmalate => 2-Methylmaleate. (R)-2-Methylmalate <=> 2-Methylmaleate + H2O (R03896, EC 4.2.1.35). Catalysed by 3-isopropylmalate/(R)-2-methylmalate dehydratase large subunit: 131321995, 131334530; 3-isopropylmalate/(R)-2-methylmalate dehydratase small subunit: 131333030.
3) 2-Methylmaleate => D-erythro-3-Methylmalate. 2-Methylmaleate + H2O <=> D-erythro-3-Methylmalate (R03898, EC 4.2.1.35). Catalysed by 3-isopropylmalate/(R)-2-methylmalate dehydratase large subunit: 131321995, 131334530; 3-isopropylmalate/(R)-2-methylmalate dehydratase small subunit: 131333030.
4) D-erythro-3-Methylmalate => 2-Oxobutanoate. 2-Oxobutanoate + CO2 + NADH + H+ <=> D-erythro-3-Methylmalate + NAD+ (R00994, EC 1.1.1.85). Catalysed by 3-isopropylmalate dehydrogenase: 131335368.

## Further reactions
* L-Threonine => 2-Oxobutanoate. L-Threonine <=> 2-Oxobutanoate + Ammonia (R00996, EC 4.3.1.19). Catalysed by threonine dehydratase: 131324679.
* L-Leucine <=> 4-Methyl-2-oxopentanoate. L-Leucine + 2-Oxoglutarate <=> 4-Methyl-2-oxopentanoate + L-Glutamate (R01090, EC 2.6.1.42). Catalysed by branched-chain amino acid aminotransferase: 131302294, 131304088, 131329872, 131332481.

This pathway is Valine, leucine and isoleucine biosynthesis - Rhododendron vialii.
KEGG pathway rvl00290
Class: Metabolism > Amino acid metabolism

## Modules complete in this genome
* Valine/isoleucine biosynthesis, pyruvate => valine / 2-oxobutanoate => isoleucine (M00019)
* Isoleucine biosynthesis, threonine => 2-oxobutanoate => isoleucine (M00570)
* Leucine biosynthesis, 2-oxoisovalerate => 2-oxoisocaproate (M00432)
